16S rRNA modification in Guyparkeria halophila sp2

Genome GCF_009734265.1 (Gammaproteobacteria); 12 of 16 orthologous groups present.

- RsmA, 16S rRNA A1518 and A1519 N6-dimethyltransferase RsmA/KsgA/DIM1 (COG0030; EC 2.1.1.182): GM160_RS01570 (WP_156227618.1, 277 aa)
- RsmB, 16S rRNA C967 or C1407 C5-methylase, RsmB/RsmF family (COG0144; EC 2.1.1.176): GM160_RS00365 (WP_156227295.1, 443 aa), GM160_RS01315 (WP_197039175.1, 473 aa)
- RsmC, 16S rRNA G1207 or 23S rRNA G1835 methylase RsmC/RlmG (COG2813; EC 2.1.1.172;EC 2.1.1.174): GM160_RS09805 (WP_136866544.1, 199 aa)
- RsmD, 16S rRNA G966 N2-methylase RsmD (COG0742; EC 2.1.1.171): GM160_RS03335 (WP_156228087.1, 201 aa)
- RsmE, 16S rRNA U1498 N3-methylase RsmE (COG1385; EC 2.1.1.193): GM160_RS10835 (WP_156575069.1, 244 aa)
- RsmG, 16S rRNA G527 N7-methylase RsmG (COG0357; EC 2.1.1.170): GM160_RS11570 (WP_156575240.1, 221 aa)
- RmsH, 16S rRNA C1402 N4-methylase RsmH (COG0275; EC 2.1.1.199): GM160_RS09225 (WP_156574737.1, 307 aa)
- RsmI, 16S rRNA C1402 (ribose-2'-O) methylase RsmI (COG0313; EC 2.1.1.198): GM160_RS02630 (WP_156227908.1, 299 aa)
- RimM, 16S rRNA maturation factor RimM (COG0806): GM160_RS09585 (WP_136866467.1, 173 aa)
- RsuA, 16S rRNA U516 or 23S rRNA U2605 pseudouridylate synthase RsuA (COG1187; EC 5.4.99.19): GM160_RS01425 (WP_136868033.1, 181 aa), GM160_RS05330 (WP_156573742.1, 325 aa)
- YbeY, 16S rRNA maturation RNase YbeY (COG0319): GM160_RS06005 (WP_231505730.1, 161 aa)
- RlmE, 16S rRNA U1369 methylase RlmE/FtsJ (COG0293): GM160_RS09110 (WP_136866362.1, 207 aa)
Not found in this genome: IMP4 (COG2136), Nop10 (COG2260), Tsr3 (COG2042), GAR1 (COG3277)
